Organism: Brettanomyces naardenensis. Proteins placed by automatic annotation (unreviewed entries).

Member: phosphatidyl-N-methylethanolamine N-methyltransferase (EC 2.1.1.71). Genes: BRENAR_LOCUS4942 (A0A448YTG1)
  a 1,2-diacyl-sn-glycero-3-phospho-N,N-dimethylethanolamine + S-adenosyl-L-methionine = a 1,2-diacyl-sn-glycero-3-phosphocholine + S-adenosyl-L-homocysteine + H(+) [RHEA:32739]
  a 1,2-diacyl-sn-glycero-3-phospho-N-methylethanolamine + S-adenosyl-L-methionine = a 1,2-diacyl-sn-glycero-3-phospho-N,N-dimethylethanolamine + S-adenosyl-L-homocysteine + H(+) [RHEA:32735]

Pathway: phosphatidylcholine biosynthesis (phospholipid metabolism) in Brettanomyces naardenensis.
